Tricarboxylic acid cycle in Odocoileus virginianus

Class: Carbohydrate metabolism. Proteins placed by automatic annotation (unreviewed entries).

Sub-pathway: isocitrate from oxaloacetate
Step 1 of 2: citrate synthase (unknown stereospecificity) (EC 2.3.3.16); citrate (Si)-synthase (EC 2.3.3.1). Genes: CS (A0A6J0WUG1)
  oxaloacetate + acetyl-CoA + H2O = citrate + CoA + H(+) [RHEA:16845]
Step 2 of 2: aconitate hydratase (EC 4.2.1.3). Genes: ACO2 (A0A6J0W4M8)
  citrate = D-threo-isocitrate [RHEA:10336]

Sub-pathway: succinyl-CoA from 2-oxoglutarate (dehydrogenase route)
Step 1 of 1: dihydrolipoyllysine-residue succinyltransferase (EC 2.3.1.61). Genes: DLST (A0A6J0YNG9)
  N(6)-[(R)-dihydrolipoyl]-L-lysyl-[protein] + succinyl-CoA = N(6)-[(R)-S(8)-succinyldihydrolipoyl]-L-lysyl-[protein] + CoA [RHEA:15213]

Sub-pathway: succinate from succinyl-CoA (ligase route)
Step 1 of 1: succinate--CoA ligase (ADP-forming) (EC 6.2.1.5). Genes: SUCLA2 (A0A6J0W8J8)
  succinate + ATP + CoA = succinyl-CoA + ADP + phosphate [RHEA:17661]
Step 1 of 1: succinate--CoA ligase (ADP-forming) (EC 6.2.1.5); succinate--CoA ligase (GDP-forming) (EC 6.2.1.4). Genes: SUCLG1 (A0A6J0Y531)
  succinate + ATP + CoA = succinyl-CoA + ADP + phosphate [RHEA:17661]
  GTP + succinate + CoA = succinyl-CoA + GDP + phosphate [RHEA:22120]
Step 1 of 1: succinate--CoA ligase (GDP-forming) (EC 6.2.1.4). Genes: SUCLG2 (A0A6J0X7H3)
  GTP + succinate + CoA = succinyl-CoA + GDP + phosphate [RHEA:22120]

Sub-pathway: fumarate from succinate (eukaryal route)
Step 1 of 1: succinate dehydrogenase (EC 1.3.5.1). Genes: SDHB (A0A6J0WBC8)
  a quinone + succinate = fumarate + a quinol [RHEA:40523]
  (R)-malate + a quinone = enol-oxaloacetate + a quinol [RHEA:79827]
  (S)-malate + a quinone = enol-oxaloacetate + a quinol [RHEA:79831]
Step 1 of 1: succinate dehydrogenase (EC 1.3.5.1). Genes: SDHA (A0A6J0XT52)
  a quinone + succinate = fumarate + a quinol [RHEA:40523]
  (R)-malate + a quinone = enol-oxaloacetate + a quinol [RHEA:79827]
  (S)-malate + a quinone = enol-oxaloacetate + a quinol [RHEA:79831]
  a ubiquinone + succinate = a ubiquinol + fumarate [RHEA:13713]

Sub-pathway: (S)-malate from fumarate
Step 1 of 1: fumarate hydratase (EC 4.2.1.2). Genes: FH (A0A6J0XRA4)
  (S)-malate = fumarate + H2O [RHEA:12460]
